Lipid IV(A) biosynthesis in Lysobacter antibioticus

Class: Glycolipid biosynthesis. Proteins placed by automatic annotation (unreviewed entries).

Sub-pathway: lipid IV(A) from (3R)-3-hydroxytetradecanoyl-[acyl-carrier-protein] and UDP-N-acetyl-alpha-D-glucosamine
Step 1 of 6: acyl-[acyl-carrier-protein]--UDP-N-acetylglucosamine O-acyltransferase (EC 2.3.1.129). Genes: lpxA (LA76x_1911, A0A0S2E3H0)
  a (3R)-hydroxyacyl-[ACP] + UDP-N-acetyl-alpha-D-glucosamine = a UDP-3-O-[(3R)-3-hydroxyacyl]-N-acetyl-alpha-D-glucosamine + holo-[ACP] [RHEA:67812]
Step 2 of 6: UDP-3-O-acyl-N-acetylglucosamine deacetylase (EC 3.5.1.108). Genes: lpxC (LA76x_1180, A0A0S2F742)
  a UDP-3-O-[(3R)-3-hydroxyacyl]-N-acetyl-alpha-D-glucosamine + H2O = a UDP-3-O-[(3R)-3-hydroxyacyl]-alpha-D-glucosamine + acetate [RHEA:67816]
Step 4 of 6: UDP-2,3-diacylglucosamine diphosphatase (EC 3.6.1.54). Genes: lpxH (LA76x_3831, A0A0S2FEJ0)
  UDP-2-N,3-O-bis[(3R)-3-hydroxytetradecanoyl]-alpha-D-glucosamine + H2O = 2-N,3-O-bis[(3R)-3-hydroxytetradecanoyl]-alpha-D-glucosaminyl 1-phosphate + UMP + 2 H(+) [RHEA:25213]
Step 6 of 6: tetraacyldisaccharide 4'-kinase (EC 2.7.1.130). Genes: lpxK (LA76x_2208, A0A0S2FA22)
  a lipid A disaccharide + ATP = a lipid IVA + ADP + H(+) [RHEA:67840]
